# Glycerolipid metabolism - Listeria monocytogenes L312 (serotype 4b)
KEGG pathway lmol00561
Organism: Listeria monocytogenes L312 (serotype 4b) (Prokaryotes > Bacteria > Bacilli > Listeria)
Derived from the reference map by orthology, which does not show that the pathway is active here.
Class: Metabolism > Lipid metabolism

Reactions:
- 1-Acyl-sn-glycerol 3-phosphate => Phosphatidate. Phosphatidate + CoA <=> 1-Acyl-sn-glycerol 3-phosphate + Acyl-CoA (R02241, EC 2.3.1.51). Catalysed by 1-acyl-sn-glycerol-3-phosphate acyltransferase: LMOL312_1649.
- Glycerol => sn-Glycerol 3-phosphate. ATP + Glycerol <=> ADP + sn-Glycerol 3-phosphate (R00847, EC 2.7.1.30). Catalysed by glycerol kinase: glpK-1 (LMOL312_1035), glpK (LMOL312_1536).
- Acyl phosphate + sn-Glycerol 3-phosphate => 1-Acyl-sn-glycerol 3-phosphate. Acyl phosphate + sn-Glycerol 3-phosphate <=> 1-Acyl-sn-glycerol 3-phosphate + Orthophosphate (R12241, EC 2.3.1.275). Catalysed by acyl phosphate:glycerol-3-phosphate acyltransferase: LMOL312_1282.
- 1,2-Diacyl-sn-glycerol => Phosphatidate. ATP + 1,2-Diacyl-sn-glycerol <=> ADP + Phosphatidate (R02240, EC 2.7.1.107). Catalysed by diacylglycerol kinase (ATP): LMOL312_1760.
- Diglucosyldiacylglycerol => Glycerophosphoglycoglycerolipid. Phosphatidylglycerol + Diglucosyldiacylglycerol <=> 1,2-Diacyl-sn-glycerol + Glycerophosphoglycoglycerolipid (R05081, EC 2.7.8.20). Catalysed by lipoteichoic acid synthase: LMOL312_0928.
- 1,2-Diacyl-sn-glycerol => 1,2-Diacyl-3-alpha-D-glucosyl-sn-glycerol. UDP-glucose + 1,2-Diacyl-sn-glycerol <=> UDP + 1,2-Diacyl-3-alpha-D-glucosyl-sn-glycerol (R10850, EC 2.4.1.337). Catalysed by 1,2-diacylglycerol 3-alpha-glucosyltransferase: LMOL312_2514.
- alpha-Kojibiosyldiacylglycerol => Glycerophosphoglycoglycerolipid. Phosphatidylglycerol + alpha-Kojibiosyldiacylglycerol <=> 1,2-Diacyl-sn-glycerol + Glycerophosphoglycoglycerolipid (R10849, EC 2.7.8.20). Catalysed by lipoteichoic acid synthase: LMOL312_0928.
- Glycerol <=> Glycerone. Glycerol + NAD+ <=> Glycerone + NADH + H+ (R01034, EC 1.1.1.6). Catalysed by glycerol dehydrogenase: LMOL312_0342.
- Glycerone => Glycerone phosphate. Phosphoenolpyruvate + Glycerone <=> Pyruvate + Glycerone phosphate (R01012, EC 2.7.1.121). Catalysed by phosphoenolpyruvate---glycerone phosphotransferase subunit DhaK: LMOL312_0346, LMOL312_2660; phosphoenolpyruvate---glycerone phosphotransferase subunit DhaL: LMOL312_0345, LMOL312_2661; phosphoenolpyruvate---glycerone phosphotransferase subunit DhaM: LMOL312_0349, LMOL312_2662.
- D-Glycerate => 2-Phospho-D-glycerate. D-Glycerate + ATP <=> 2-Phospho-D-glycerate + ADP (R08572, EC 2.7.1.165). Catalysed by glycerate 2-kinase: garK-1 (LMOL312_2703), garK-2 (LMOL312_2797).
- Acyl-[acyl-carrier protein] => Acyl phosphate. Acyl-[acyl-carrier protein] + Orthophosphate <=> Acyl phosphate + Acyl-carrier protein (R12240, EC 2.3.1.274). Catalysed by phosphate acyltransferase: plsX (LMOL312_1818).

Compounds on the reference map, across all species:
UDP-glucose; Acyl-CoA; sn-Glycerol 3-phosphate; D-Glucose 1-phosphate; Glycerone phosphate; Glycerol; Fatty acid; Acyl-[acyl-carrier protein]; Glycerone; 3-Phospho-D-glycerate; D-Glycerate; Phosphatidate; Triacylglycerol; D-Glyceraldehyde; 2-Phospho-D-glycerate; 1,2-Diacyl-sn-glycerol; 1-Acyl-sn-glycerol 3-phosphate; 3-Hydroxypropanal; 1-Acylglycerol; Acyl phosphate; Propane-1,3-diol; 1,2-Diacyl-3-beta-D-galactosyl-sn-glycerol; 3-D-Glucosyl-1,2-diacylglycerol; 2-Acyl-3-O-(beta-D-galactosyl)-sn-glycerol; 1,2-Diacyl-3-[3-(alpha-D-N-acetylneuraminyl)-beta-D-galactosyl]-sn-glycerol; 3-beta-D-Galactosyl-sn-glycerol; Digalactosyl-diacylglycerol; Acyl1-monogalactosyl-diacylglycerol; Diglucosyldiacylglycerol; Glycerophosphoglycoglycerolipid; Lipoteichoic acid; 1,2-Diacyl-3-alpha-D-glucosyl-sn-glycerol; alpha-Kojibiosyldiacylglycerol; UDP-6-sulfoquinovose; Sulfoquinovosyldiacylglycerol; Glycerophosphoglycoglycerolipid; Lipoteichoic acid; 1,2-Diacyl-3-O-[beta-D-galactosyl-(1->6)-beta-D-galactosyl]-sn-glycerol

Related pathways:
- Glycolysis / Gluconeogenesis; Fatty acid degradation; Glycerophospholipid metabolism
